Adenosylcobalamin biosynthesis in Massilia horti

Class: Cofactor biosynthesis. Proteins placed by automatic annotation (unreviewed entries).

Other members. Genes: cobD (E4O92_18685, A0A4Y9SSI7)
